A KEGG organism pathway
Organism: Leuresthes tenuis (California grunion) (Eukaryotes > Animals > Fishes > other Teleostei)
Genes are placed on KEGG's reference pathway by orthology. The organism may not use every step.
Only part of this genome's gene assignments is listed here.

[Interactions and regulation (reference wiring, genes placed by orthology)]
  elf2b group (elf2b, elf1, elf2a, 140268373 [ELF1_2_4]) induces expression of casp7/140277006 [CASP7].
  prdx4 inhibits xiap.
  xiap inhibits casp7/140277006 [CASP7].
  casp7/140277006 [CASP7] inhibits parp1.
  eif2ak3 activates atf4b/atf4a.
  atf4b/atf4a inhibits and represses expression of xiap.
  140270799 [HTRA2] inhibits xiap.
  casp10/140269341 [CASP8] activates casp7/140277006 [CASP7].
  egfra/140284905 [EGFR] activates kras/140274008 [KRAS].
  kras/140274008 [KRAS] activates braf.
  braf activates mapk3/mapk1.
  The complex of sav1 + lats1/lats2 inhibits and represses expression of xiap.
  map3k5/140316127 [MAP3K5] indirectly activates mapk10 group (mapk10, mapk8b, mapk8a, mapk9).
  mapk10 group activates june/jun by phosphorylation.
  atr activates tp63.
  map3k7/140270245 [MAP3K7] activates map2k7 by phosphorylation.
  map2k7 activates mapk10 group by phosphorylation.

[Genes]
  apaf1 (140282915): apoptotic protease-activating factor [K02084]
  prdx4 (140279224): peroxiredoxin 2/4 [K03386; EC 1.11.1.24]
  egfra (140268393): epidermal growth factor receptor [K04361; EC 2.7.10.1]
  140284905: epidermal growth factor receptor [K04361; EC 2.7.10.1]
  braf (140282660): B-Raf proto-oncogene serine/threonine-protein kinase [K04365; EC 2.7.11.1]
  mapk3 (140273858): mitogen-activated protein kinase 1/3 [K04371; EC 2.7.11.24]
  mapk1 (140309467): mitogen-activated protein kinase 1/3 [K04371; EC 2.7.11.24]
  atf4b (140272895): cyclic AMP-dependent transcription factor ATF-4 [K04374]
  atf4a (140305690): cyclic AMP-dependent transcription factor ATF-4 [K04374]
  140277006: caspase 7 [K04397; EC 3.4.22.60]
  casp7 (140278732): caspase 7 [K04397; EC 3.4.22.60]
  140269341: caspase 8 [K04398; EC 3.4.22.61]
  casp10 (140319210): caspase 8 [K04398; EC 3.4.22.61]
  tab2 (140267520): TAK1-binding protein 2 [K04404]
  map3k5 (140267480): mitogen-activated protein kinase kinase kinase 5 [K04426; EC 2.7.11.25]
  140316127: mitogen-activated protein kinase kinase kinase 5 [K04426; EC 2.7.11.25]
  map3k7 (140267468): mitogen-activated protein kinase kinase kinase 7 [K04427; EC 2.7.11.25]
  140270245: mitogen-activated protein kinase kinase kinase 7 [K04427; EC 2.7.11.25]
  map2k7 (140304734): mitogen-activated protein kinase kinase 7 [K04431; EC 2.7.12.2]
  mapk10 (140276875): mitogen-activated protein kinase 8/9/10 (c-Jun N-terminal kinase) [K04440; EC 2.7.11.24]
  mapk8b (140277983): mitogen-activated protein kinase 8/9/10 (c-Jun N-terminal kinase) [K04440; EC 2.7.11.24]
  mapk8a (140313089): mitogen-activated protein kinase 8/9/10 (c-Jun N-terminal kinase) [K04440; EC 2.7.11.24]
  mapk9 (140318150): mitogen-activated protein kinase 8/9/10 (c-Jun N-terminal kinase) [K04440; EC 2.7.11.24]
  june (140277400): transcription factor AP-1 [K04448]
  jun (140312159): transcription factor AP-1 [K04448]
  xiap (140318318): E3 ubiquitin-protein ligase XIAP [K04725; EC 2.3.2.27]
  aifm1 (140279197): apoptosis-inducing factor 1 [K04727; EC 1.-.-.-]
  mfn2 (140272429): mitofusin 2 [K06030; EC 3.6.5.-]
  atr (140270217): serine/threonine-protein kinase ATR [K06640; EC 2.7.11.1]
  140274008: GTPase KRas [K07827]
  kras (140306933): GTPase KRas [K07827]
  rhot1a (140274019): mitochondrial Rho GTPase 1 [K07870; EC 3.6.5.-]
  rhot1b (140304699): mitochondrial Rho GTPase 1 [K07870; EC 3.6.5.-]
  140270799: HtrA serine peptidase 2 [K08669; EC 3.4.21.108]
  lats1 (140266668): serine/threonine-protein kinase LATS1/2 [K08791; EC 2.7.11.1]
  lats2 (140319698): serine/threonine-protein kinase LATS1/2 [K08791; EC 2.7.11.1]
  eif2ak3 (140269736): eukaryotic translation initiation factor 2-alpha kinase 3 [K08860; EC 2.7.11.1]
  140268373: E74-like factor 1/2/4 [K09428]
  elf2b (140305367): E74-like factor 1/2/4 [K09428]
  elf1 (140317864): E74-like factor 1/2/4 [K09428]
  elf2a (140318467): E74-like factor 1/2/4 [K09428]
  tp63 (140312304): tumor protein p63 [K10149]
  birc6 (140313463): baculoviral IAP repeat-containing protein 6 (apollon) [K10586; EC 2.3.2.23]
  sav1 (140270834): scaffold protein salvador [K16686]
  parp1 (140266704): poly [ADP-ribose] polymerase 1 [K24070; EC 2.4.2.30]

This pathway is Apoptosis - fly - Leuresthes tenuis (California grunion).
KEGG pathway ltu04214
Class: Cellular Processes > Cell growth and death
